Organism: Rickettsia australis str. Cutlack. Proteins placed by automatic annotation (unreviewed entries).

Member: preQ1 synthase (EC 1.7.1.13). Genes: queF (MC5_00755, H8K948)
  7-aminomethyl-7-carbaguanine + 2 NADP(+) = 7-cyano-7-carbaguanine + 2 NADPH + 3 H(+) [RHEA:13409]
Member: tRNA-guanosine(34) preQ1 transglycosylase (EC 2.4.2.29). Genes: tgt (MC5_02250, H8K9W2)
  7-aminomethyl-7-carbaguanine + guanosine(34) in tRNA = 7-aminomethyl-7-carbaguanosine(34) in tRNA + guanine [RHEA:24104]
Member: S-adenosylmethionine:tRNA ribosyltransferase-isomerase (EC 2.4.99.17). Genes: queA (MC5_06550, H8K8F7)
  7-aminomethyl-7-carbaguanosine(34) in tRNA + S-adenosyl-L-methionine = epoxyqueuosine(34) in tRNA + adenine + L-methionine + 2 H(+) [RHEA:32155]
Member: epoxyqueuosine reductase (EC 1.17.99.6). Genes: queH (MC5_01200, H8K9C9)
  epoxyqueuosine(34) in tRNA + AH2 = queuosine(34) in tRNA + A + H2O [RHEA:32159]

Pathway: tRNA-queuosine biosynthesis (trna modification) in Rickettsia australis str. Cutlack.
